One subsystem of EMBL GEMs Sinosporangium album CPCC 201354, a genome-scale metabolic model of Sinosporangium album CPCC 201354: 3 reactions and 1 gene.
The model file names no subsystems; reactions are grouped by the subsystem or pathway that their identifiers have in BiGG, VMH, KEGG or MetaCyc, so a group may be only a fragment of its pathway.

reaction | equation | compartment | EC | gene rule | PMID
FMN reductase  NADPH dependent | FMN + H+ + Nicotinamide adenine dinucleotide phosphate - reduced → Nicotinamide adenine dinucleotide phosphate + Flavin mononucleotide reduced | cytosol | - | - | -
Menauinol oxidase  72 protons | 4 H+ [cytosol] + 0.5 O2 [cytosol] + Menaquinol 7 [cytosol] → H2O [cytosol] + 4 H+ [extracellular space] + Menaquinone 7 [cytosol] | several | - | - | -
NADH dehydrogenase  Menaquinone 7  no proton | H+ + Nicotinamide adenine dinucleotide - reduced + Menaquinone 7 → Nicotinamide adenine dinucleotide + Menaquinol 7 | cytosol | - | WP_093171094.1 | -

Subsystem: Membrane bioenergetics